Organism: Ananas comosus
Source: MapMan bin assignment (PLAZA 5.0)

Genes assigned to this bin (1):
- Aco016808

MapMan bin: Cell cycle organisation > DNA replication > initiation > GINS DNA replication fork maintenance complex > component PSF2
Identifier: 13.2.2.5.2
Parent bin: Cell cycle organisation > DNA replication > initiation > GINS DNA replication fork maintenance complex
